# Peptidoglycan biosynthesis - Methyloligella sp. GL2
KEGG pathway metg00550
Organism: Methyloligella sp. GL2 (Prokaryotes > Bacteria > Alphaproteobacteria > Methyloligella)
Derived from the reference map by orthology, which does not show that the pathway is active here.
Class: Metabolism > Glycan biosynthesis and metabolism

Peptidoglycan is a macromolecule made of long aminosugar strands cross-linked by short peptides. It forms the cell wall in bacteria surrounding the cytoplasmic membrane. The glycan strands are typically comprised of repeating N-acetylglucosamine (GlcNAc) and N-acetylmuramic acid (MurNAc) disaccharides. Each MurNAc is linked to a peptide of three to five amino acid residues. Disaccharide subunits are first assembled on the cytoplasmic side of the bacterial membrane on a polyisoprenoid anchor (lipid I and II). Polymerization of disaccharide subunits by transglycosylases and cross-linking of glycan strands by transpeptidases occur on the other side of the membrane. Bacterial cell wall biosynthesis inhibitors form a major class of antibiotics.

## Reactions
- UDP-N-acetyl-alpha-D-glucosamine => UDP-N-acetyl-3-(1-carboxyvinyl)-D-glucosamine. Phosphoenolpyruvate + UDP-N-acetyl-alpha-D-glucosamine <=> UDP-N-acetyl-3-(1-carboxyvinyl)-D-glucosamine + Orthophosphate (R00660, EC 2.5.1.7). Catalysed by UDP-N-acetylglucosamine 1-carboxyvinyltransferase: murA (HT051_14050).
- UDP-N-acetyl-3-(1-carboxyvinyl)-D-glucosamine => UDP-N-acetylmuramate. UDP-N-acetylmuramate + NAD+ <=> UDP-N-acetyl-3-(1-carboxyvinyl)-D-glucosamine + NADH + H+ (R03191, EC 1.3.1.98). Catalysed by UDP-N-acetylmuramate dehydrogenase: murB (HT051_11375).
- UDP-N-acetylmuramate => UDP-N-acetylmuramoyl-L-alanine. ATP + UDP-N-acetylmuramate + L-Alanine <=> ADP + Orthophosphate + UDP-N-acetylmuramoyl-L-alanine (R03193, EC 6.3.2.8). Catalysed by UDP-N-acetylmuramate--alanine ligase: HT051_11380.
- UDP-N-acetylmuramoyl-L-alanine => UDP-N-acetylmuramoyl-L-alanyl-D-glutamate. ATP + UDP-N-acetylmuramoyl-L-alanine + D-Glutamate <=> ADP + Orthophosphate + UDP-N-acetylmuramoyl-L-alanyl-D-glutamate (R02783, EC 6.3.2.9). Catalysed by UDP-N-acetylmuramoylalanine--D-glutamate ligase: HT051_11395.
- UDP-N-acetylmuramoyl-L-alanyl-gamma-D-glutamyl-L-lysine + D-Alanyl-D-alanine => UDPMurNAc(oyl-L-Ala-D-gamma-Glu-L-Lys-D-Ala-D-Ala). ATP + UDP-N-acetylmuramoyl-L-alanyl-gamma-D-glutamyl-L-lysine + D-Alanyl-D-alanine <=> ADP + Orthophosphate + UDPMurNAc(oyl-L-Ala-D-gamma-Glu-L-Lys-D-Ala-D-Ala) (R04573, EC 6.3.2.10). Catalysed by UDP-N-acetylmuramoyl-tripeptide--D-alanyl-D-alanine ligase: HT051_11405.
- UDPMurNAc(oyl-L-Ala-D-gamma-Glu-L-Lys-D-Ala-D-Ala) + di-trans,poly-cis-Undecaprenyl phosphate => MurAc(oyl-L-Ala-D-gamma-Glu-L-Lys-D-Ala-D-Ala)-diphospho-undecaprenol. UDPMurNAc(oyl-L-Ala-D-gamma-Glu-L-Lys-D-Ala-D-Ala) + di-trans,poly-cis-Undecaprenyl phosphate <=> UMP + MurAc(oyl-L-Ala-D-gamma-Glu-L-Lys-D-Ala-D-Ala)-diphospho-undecaprenol (R05629, EC 2.7.8.13). Catalysed by phospho-N-acetylmuramoyl-pentapeptide-transferase: HT051_11400.
- MurAc(oyl-L-Ala-D-gamma-Glu-L-Lys-D-Ala-D-Ala)-diphospho-undecaprenol => Undecaprenyl-diphospho-N-acetylmuramoyl-(N-acetylglucosamine)-L-alanyl-gamma-D-glutamyl-L-lysyl-D-alanyl-D-alanine. MurAc(oyl-L-Ala-D-gamma-Glu-L-Lys-D-Ala-D-Ala)-diphospho-undecaprenol + UDP-N-acetyl-alpha-D-glucosamine <=> Undecaprenyl-diphospho-N-acetylmuramoyl-(N-acetylglucosamine)-L-alanyl-gamma-D-glutamyl-L-lysyl-D-alanyl-D-alanine + UDP (R05662, EC 2.4.1.227). Catalysed by UDP-N-acetylglucosamine--N-acetylmuramyl-(pentapeptide) pyrophosphoryl-undecaprenol N-acetylglucosamine transferase: murG (HT051_11385).
- UDP-N-acetylmuramoyl-L-alanyl-D-glutamate => UDP-N-acetylmuramoyl-L-alanyl-gamma-D-glutamyl-meso-2,6-diaminopimelate. ATP + UDP-N-acetylmuramoyl-L-alanyl-D-glutamate + meso-2,6-Diaminoheptanedioate <=> ADP + Orthophosphate + UDP-N-acetylmuramoyl-L-alanyl-gamma-D-glutamyl-meso-2,6-diaminopimelate (R02788, EC 6.3.2.13). Catalysed by UDP-N-acetylmuramoyl-L-alanyl-D-glutamate--2,6-diaminopimelate ligase: HT051_11410.
- UDP-N-acetylmuramoyl-L-alanyl-gamma-D-glutamyl-meso-2,6-diaminopimelate + D-Alanyl-D-alanine => UDP-N-acetylmuramoyl-L-alanyl-D-glutamyl-6-carboxy-L-lysyl-D-alanyl-D-alanine. ATP + UDP-N-acetylmuramoyl-L-alanyl-gamma-D-glutamyl-meso-2,6-diaminopimelate + D-Alanyl-D-alanine <=> ADP + Orthophosphate + UDP-N-acetylmuramoyl-L-alanyl-D-glutamyl-6-carboxy-L-lysyl-D-alanyl-D-alanine (R04617, EC 6.3.2.10). Catalysed by UDP-N-acetylmuramoyl-tripeptide--D-alanyl-D-alanine ligase: HT051_11405.
- UDP-N-acetylmuramoyl-L-alanyl-D-glutamyl-6-carboxy-L-lysyl-D-alanyl-D-alanine + di-trans,poly-cis-Undecaprenyl phosphate => Undecaprenyl-diphospho-N-acetylmuramoyl-L-alanyl-D-glutamyl-meso-2,6-diaminopimeloyl-D-alanyl-D-alanine. UDP-N-acetylmuramoyl-L-alanyl-D-glutamyl-6-carboxy-L-lysyl-D-alanyl-D-alanine + di-trans,poly-cis-Undecaprenyl phosphate <=> UMP + Undecaprenyl-diphospho-N-acetylmuramoyl-L-alanyl-D-glutamyl-meso-2,6-diaminopimeloyl-D-alanyl-D-alanine (R05630, EC 2.7.8.13). Catalysed by phospho-N-acetylmuramoyl-pentapeptide-transferase: HT051_11400.
- Undecaprenyl-diphospho-N-acetylmuramoyl-L-alanyl-D-glutamyl-meso-2,6-diaminopimeloyl-D-alanyl-D-alanine => Undecaprenyl-diphospho-N-acetylmuramoyl-(N-acetylglucosamine)-L-alanyl-D-glutamyl-meso-2,6-diaminopimeloyl-D-alanyl-D-alanine. Undecaprenyl-diphospho-N-acetylmuramoyl-L-alanyl-D-glutamyl-meso-2,6-diaminopimeloyl-D-alanyl-D-alanine + UDP-N-acetyl-alpha-D-glucosamine <=> Undecaprenyl-diphospho-N-acetylmuramoyl-(N-acetylglucosamine)-L-alanyl-D-glutamyl-meso-2,6-diaminopimeloyl-D-alanyl-D-alanine + UDP (R05032, EC 2.4.1.227). Catalysed by UDP-N-acetylglucosamine--N-acetylmuramyl-(pentapeptide) pyrophosphoryl-undecaprenol N-acetylglucosamine transferase: murG.
- UDP-N-acetyl-3-(1-carboxyvinyl)-D-glucosamine => UDP-N-acetylmuramate. UDP-N-acetylmuramate + NADP+ <=> UDP-N-acetyl-3-(1-carboxyvinyl)-D-glucosamine + NADPH + H+ (R03192, EC 1.3.1.98). Catalysed by UDP-N-acetylmuramate dehydrogenase: murB.
- D-Alanine <=> D-Alanyl-D-alanine. ATP + 2 D-Alanine <=> ADP + Orthophosphate + D-Alanyl-D-alanine (R01150, EC 6.3.2.4). Catalysed by D-alanine-D-alanine ligase: HT051_11370.
- trans,trans-Farnesyl diphosphate => di-trans,poly-cis-Undecaprenyl diphosphate. trans,trans-Farnesyl diphosphate + 8 Isopentenyl diphosphate <=> di-trans,poly-cis-Undecaprenyl diphosphate + 8 Diphosphate (R06447, EC 2.5.1.31). Catalysed by undecaprenyl diphosphate synthase: HT051_07035, HT051_08720.
- di-trans,poly-cis-Undecaprenyl diphosphate => di-trans,poly-cis-Undecaprenyl phosphate. di-trans,poly-cis-Undecaprenyl diphosphate + H2O <=> di-trans,poly-cis-Undecaprenyl phosphate + Orthophosphate (R05627, EC 3.6.1.27). Catalysed by undecaprenyl-diphosphatase: HT051_00580; undecaprenyl-diphosphatase: HT051_01960.

## Other genes on the map
- mtgA (HT051_02655): monofunctional biosynthetic peptidoglycan transglycosylase [K03814; EC 2.4.99.28]
- HT051_06310: PBP1A family penicillin-binding protein [K05366; EC 2.4.99.28, 3.4.16.4]
- HT051_10350: penicillin-binding protein 1A [K05366; EC 2.4.99.28, 3.4.16.4]
- HT051_14370: transglycosylase domain-containing protein [K05366; EC 2.4.99.28, 3.4.16.4]
- HT051_00350: PBP1A family penicillin-binding protein [K05366; EC 2.4.99.28, 3.4.16.4]
- pbpC (HT051_14840): penicillin-binding protein 1C [K05367; EC 2.4.99.28]
- HT051_11415: penicillin-binding protein 2 [K03587; EC 3.4.16.4]
- HT051_04990: D-alanyl-D-alanine carboxypeptidase [K07258; EC 3.4.16.4]
- HT051_08275: D-alanyl-D-alanine carboxypeptidase [K07258; EC 3.4.16.4]
